Organism: Marinobacter similis. Proteins placed by automatic annotation (unreviewed entries).

Sub-pathway: acetyl-CoA from acetate
Step 1 of 2: acetate kinase (EC 2.7.2.1). Genes: ackA (AU14_03065, W5YFX6)
  acetate + ATP = acetyl phosphate + ADP [RHEA:11352]
Step 2 of 2: phosphate acetyltransferase (EC 2.3.1.8). Genes: AU14_03070 (W5YFL1)
  acetyl-CoA + phosphate = acetyl phosphate + CoA [RHEA:19521]

Pathway: acetyl-CoA biosynthesis (metabolic intermediate biosynthesis) in Marinobacter similis.
